# Tryptophan metabolism - Rummeliibacillus stabekisii
KEGG pathway rst00380
Organism: Rummeliibacillus stabekisii (Prokaryotes > Bacteria > Bacilli > Rummeliibacillus)
The steps and any description are KEGG's general ones. This genome's genes are matched to them by orthology.
Only part of this genome's gene assignments is listed here.
Class: Metabolism > Amino acid metabolism

## Reactions
  L-Tryptophan => L-Formylkynurenine. L-Tryptophan + Oxygen <=> L-Formylkynurenine (R00678, EC 1.13.11.11). Catalysed by tryptophan 2,3-dioxygenase: ATY39_11490.
  L-Formylkynurenine => L-Kynurenine. L-Formylkynurenine + H2O <=> Formate + L-Kynurenine (R01959, EC 3.5.1.9). Catalysed by arylformamidase: ATY39_11485.
  3-Hydroxy-L-kynurenine => 3-Hydroxyanthranilate. 3-Hydroxy-L-kynurenine + H2O <=> 3-Hydroxyanthranilate + L-Alanine (R02668, EC 3.7.1.3). Catalysed by kynureninase: ATY39_11500.
  3-Hydroxyanthranilate => Cinnavalininate. 2 3-Hydroxyanthranilate + 4 Oxygen <=> Cinnavalininate + 2 Superoxide + 2 Hydrogen peroxide + 2 H+ (R02670, EC 1.11.1.6). Catalysed by catalase: ATY39_05130, ATY39_06480, ATY39_06595, ATY39_12445, ATY39_15800.
  Indole-3-acetaldehyde => Indole-3-acetate. Indole-3-acetaldehyde + NAD+ + H2O <=> Indole-3-acetate + NADH + H+ (R02678, EC 1.2.1.3). Catalysed by aldehyde dehydrogenase (NAD+): ATY39_00245, ATY39_00865, ATY39_01215, ATY39_01705, ATY39_05215.
  (Indol-3-yl)acetamide => Indole-3-acetate. (Indol-3-yl)acetamide + H2O <=> Indole-3-acetate + Ammonia (R03096, EC 3.5.1.4). Catalysed by amidase: ATY39_16390.
  L-Formylkynurenine => Formylanthranilate. L-Formylkynurenine + H2O <=> Formylanthranilate + L-Alanine (R03936, EC 3.7.1.3). Catalysed by kynureninase: ATY39_11500.
  Formylanthranilate => Anthranilate. Formylanthranilate + H2O <=> Formate + Anthranilate (R00988, EC 3.5.1.9). Catalysed by arylformamidase: ATY39_11485.
  L-Kynurenine => Anthranilate. L-Kynurenine + H2O <=> Anthranilate + L-Alanine (R00987, EC 3.7.1.3). Catalysed by kynureninase: ATY39_11500.
  2-Oxoadipate => Glutaryl-CoA. 2-Oxoadipate + CoA + NAD+ <=> Glutaryl-CoA + CO2 + NADH + H+ (R01933, EC 1.2.1.-). Catalysed by dihydrolipoyl dehydrogenase: ATY39_01280, ATY39_01925, ATY39_05000; 2-oxoglutarate dehydrogenase E2 component (dihydrolipoamide succinyltransferase): ATY39_07275.
  Crotonoyl-CoA => (S)-3-Hydroxybutanoyl-CoA. (S)-3-Hydroxybutanoyl-CoA <=> Crotonoyl-CoA + H2O (R03026, EC 4.2.1.17). Catalysed by enoyl-CoA hydratase: ATY39_01205.
  (S)-3-Hydroxybutanoyl-CoA => Acetoacetyl-CoA. (S)-3-Hydroxybutanoyl-CoA + NAD+ <=> Acetoacetyl-CoA + NADH + H+ (R01975, EC 1.1.1.35). Catalysed by 3-hydroxyacyl-CoA dehydrogenase: ATY39_06490.
  Acetoacetyl-CoA => Acetyl-CoA. 2 Acetyl-CoA <=> CoA + Acetoacetyl-CoA (R00238, EC 2.3.1.9). Catalysed by acetyl-CoA C-acetyltransferase: ATY39_16705.
  5-Hydroxy-N-formylkynurenine => 5-Hydroxykynurenine. 5-Hydroxy-N-formylkynurenine + H2O <=> 5-Hydroxykynurenine + Formate (R04911, EC 3.5.1.9). Catalysed by arylformamidase: ATY39_11485.
  5-Hydroxyindoleacetaldehyde => 5-Hydroxyindoleacetate. 5-Hydroxyindoleacetaldehyde + NAD+ + H2O <=> 5-Hydroxyindoleacetate + H+ + NADH (R04903, EC 1.2.1.3). Catalysed by aldehyde dehydrogenase (NAD+): ATY39_00245, ATY39_00865, ATY39_01215, ATY39_01705, ATY39_05215.
